A KEGG organism pathway
Organism: Solea solea (common sole) (Eukaryotes > Animals > Fishes > other Teleostei)
The steps and any description are KEGG's general ones. This genome's genes are matched to them by orthology.

Interactions and regulation (reference wiring, genes placed by orthology)
131462580 [DCHS1_2] indirectly activates the complex of wwc1 + nf2b/nf2a + frmd6/zgc:172136.
fat4/131462086 [FAT4] indirectly activates the complex of wwc1 + nf2b/nf2a + frmd6/zgc:172136.
csnk1e/131475357 [CSNK1E] indirectly activates the complex of wwc1 + nf2b/nf2a + frmd6/zgc:172136.
wwc1 indirectly activates sav1.
ajuba/wtip/limd1a inhibits sav1 and lats1/lats2.
lats1/lats2 inhibits yap1/131458771 [YAP1] by phosphorylation.
yap1/131458771 [YAP1] binds tead1b group (tead1b, tead3b, tead3a, tead1a, 131469833 [TEAD]).
131462580 [DCHS1_2] indirectly activates the complex of wwc1 + nf2b/nf2a.
fat4/131462086 [FAT4] indirectly activates the complex of wwc1 + nf2b/nf2a.
csnk1e/131475357 [CSNK1E] indirectly activates the complex of wwc1 + nf2b/nf2a.
wwc1 indirectly activates sav1.
lats1/lats2 inhibits yap1/131458771 [YAP1].
pak1 indirectly activates tead1b group.

Genes
pak1 (131462609): (RefSeq) serine/threonine-protein kinase PAK 1 [K04409; EC 2.7.11.1]
131446644: MOB kinase activator 1 [K06685]
mob1a (131464414): MOB kinase activator 1 [K06685]
lats1 (131443347): (RefSeq) serine/threonine-protein kinase LATS1 isoform X1 [K08791; EC 2.7.11.1]
lats2 (131444846): (RefSeq) serine/threonine-protein kinase LATS2 [K08791; EC 2.7.11.1]
csnk1e (131448809): (RefSeq) casein kinase I [K08960; EC 2.7.11.1]
131475357: casein kinase I [K08960; EC 2.7.11.1]
tead1b (131459365): transcriptional enhancer factor [K09448]
tead3b (131460248): transcriptional enhancer factor [K09448]
tead3a (131468309): transcriptional enhancer factor [K09448]
tead1a (131469768): transcriptional enhancer factor [K09448]
131469833: transcriptional enhancer factor [K09448]
rassf1 (131460249): Ras association domain-containing protein 1 [K09850]
131460408: Ras association domain-containing protein 1 [K09850]
rassf2b (131464318): Ras association domain-containing protein 2/4 [K09851]
rassf4a (131474267): Ras association domain-containing protein 2/4 [K09851]
rassf6 (131446198): Ras association domain-containing protein 6 [K09854]
131462580: protocadherin-16-like [K16507]
131462086: protocadherin Fat 4 [K16669]
fat4 (131473014): protocadherin Fat 4 [K16669]
ajuba (131456111): LIM domain-containing protein [K16682]
wtip (131459768): LIM domain-containing protein [K16682]
limd1a (131471839): LIM domain-containing protein [K16682]
nf2b (131458205): merlin [K16684]
nf2a (131463711): merlin [K16684]
wwc1 (131458005): protein KIBRA [K16685]
sav1 (131444492): scaffold protein salvador [K16686]
131458771: transcriptional coactivator YAP1 [K16687]
yap1 (131462558): transcriptional coactivator YAP1 [K16687]
zgc:172136 (131473497): FERM domain-containing protein 1 [K16821]
frmd6 (131444692): FERM domain-containing protein 6 [K16822]

The pathway described above: Hippo signaling pathway - multiple species - Solea solea (common sole)
KEGG pathway ssoe04392
Class: Environmental Information Processing > Signal transduction
